Organism: Sus scrofa
Source: Rat Genome Database Pathway Ontology annotations
Evidence codes: ISO sequence orthology

Genes annotated directly: ISO from SMPDB (21):
- SLC37A4 (solute carrier family 37 member 4)
- MDH2 (malate dehydrogenase 2)
- PC (pyruvate carboxylase)
- PGM1 (phosphoglucomutase 1)
- HK2 (hexokinase 2)
- GALM (galactose mutarotase)
- PANK1 (pantothenate kinase 1)
- PGAM1 (phosphoglycerate mutase 1)
- GPI (glucose-6-phosphate isomerase)
- G6PC1 (glucose-6-phosphatase catalytic subunit 1)
- SLC25A11 (solute carrier family 25 member 11)
- PGAM2 (phosphoglycerate mutase 2)
- MPC1 (mitochondrial pyruvate carrier 1)
- LOC146404448 (uncharacterized LOC146404448)
- ENO1 (enolase 1)
- FBP1 (fructose-bisphosphatase 1)
- SLC2A2 (solute carrier family 2 member 2)
- BPGM (bisphosphoglycerate mutase)
- GAPDH (glyceraldehyde-3-phosphate dehydrogenase)
- TPI1 (triosephosphate isomerase 1)
- PCK1 (phosphoenolpyruvate carboxykinase 1)

Pathway: glycogen storage disease type Ib pathway
One of the two forms of the type I glycogen storage disease pathway involving glucose-6-phosphate, here due to mutations affecting the glucose-6-phosphate transporter. It is characterized by the accumulation of glycogen in particular organs and tissues.
Identifier: PW:0001993
Synonyms: glucose-6-phosphate transport defect pathway; glycogen storage disease pathway, type IB
Parent terms: is a glycogen storage disease pathway
